Rubisco shunt

Organism: Mimulus guttatus
Source: MguttatusCyc enzyme list, placed on PMN pathways by enzyme name (computationally predicted pathway/genome database)

Identifier: PWY-5723
Pathway class: Generation of Precursor Metabolites and Energy
Linked pathways: pyruvate -> pyruvate decarboxylation to acetyl CoA
Evidence in the reference record: computational

Summary (from the reference record of this pathway):
Oil is a major carbon reserve in most plant seeds. Conversion of carbohydrates to oil is generally achieved by glycolysis I (from glucose 6-phosphate) and glycolysis IV (plant cytosol). Pyruvate, the end product of glycolysis, is further decarboxylated to acetyl-CoA, the precursor for fatty acid and oil biosynthesis. However, in the process, one-third of carbon is lost as CO2. An elegant experiment recently reported by Schwender et. al.[PMID 15592419], illustrated the existence of a Rubisco shunt. Comparing to glycolysis, the Rubisco shunt results in an increase of carbon conversion efficiency, yielding 20% more acetyl-CoA with 40% less carbon loss. They further showed that in oilseed rape, the Rubisco shunt is responsible for the production of 37% -75% of phosphoglycerate in the developing embryo. There are three stages in the Rubisco shunt. Stage I is composed of the non-oxidative pentose phosphate pathway (in reverse direction of what is shown in pentose phosphate pathway (non-oxidative branch)), where a series re-arrangement of carbon skeleton converts the six-carbon sugar fructose-6-phosphate to the five-carbon sugar ribulose-5-phosphate. Ribulose-5-phosphate is further converted to ribulose-1,5-bisphosphate. The net change is: 5 fructose-6-phosphate = 6 ribulose-1,5-bisphosphate Stage II is catalyzed by the carboxylase activity of Rubisco, which fixes one molecule CO2 with one molecule ribulose-1,5-bisphosphate yielding two molecules three-carbon phosphoglycerate. The net change is: 6 ribulose-1,5-bisphosphate + 6 CO2 = 12 phosphoglycerate In stage III, phosphoglycerate is converted to pyruvate via the later steps of glycolysis. Pyruvate is further metabolized to acetyl-CoA which fuels fatty acid biosynthesis (fatty acid biosynthesis initiation I and seed oil (diacylglycerol and triacylglycerol biosynthesis) accumulation. The net change is: 12 phosphoglycerate = 12 acetyl-CoA + 12 CO2 Overall, the net carbon stoichiometry via Rubisco shunt is: 5 fructose-6-phosphate = 12 acetyl-CoA + 6 CO2 Comparing to glycolysis: 5 fructose-6-phosphate = 10 acetyl-CoA + 10 CO2 Thus Rubisco shunt allows the conversion of carbohydrate into 20% more acetyl-CoA than glycolysis, and has 40% less carbon loss as CO2. Note that there is no active Calvin-Benson-Bassham cycle following the Rubisco step in developing seeds. This allows the continuation of Rubisco shunt to stage III. The whole pathway is located in the plastid.

Reactions in order:
1. β-D-fructofuranose 6-phosphate + D-glyceraldehyde 3-phosphate <=> D-erythrose 4-phosphate + D-xylulose 5-phosphate (EC 2.2.1.1; 2TRANSKETO-RXN)
   enzyme: transketolase, encoded by Migut.B01620, Migut.F01973
2. β-D-fructofuranose 6-phosphate + D-erythrose 4-phosphate <=> D-sedoheptulose 7-phosphate + D-glyceraldehyde 3-phosphate (EC 2.2.1.2; TRANSALDOL-RXN)
   enzyme: transaldolase, encoded by Migut.K01049, Migut.E01048
3. D-sedoheptulose 7-phosphate + D-glyceraldehyde 3-phosphate <=> D-ribose 5-phosphate + D-xylulose 5-phosphate (EC 2.2.1.1; 1TRANSKETO-RXN)
   enzyme: transketolase, encoded by Migut.B01620, Migut.F01973
4. D-ribose 5-phosphate <=> D-ribulose 5-phosphate (EC 5.3.1.6; RIB5PISOM-RXN)
   enzyme: ribose-5-phosphate isomerase, encoded by Migut.L00759, Migut.E00408, Migut.M01940, Migut.N03150, Migut.N00303
5. D-xylulose 5-phosphate <=> D-ribulose 5-phosphate (EC 5.1.3.1; RIBULP3EPIM-RXN)
   enzyme: ribulose-phosphate 3-epimerase, encoded by Migut.K01454, Migut.I00206
   follows step 3
6. D-ribulose 5-phosphate + ATP => H+ + D-ribulose-1,5-bisphosphate + ADP (EC 2.7.1.19; PHOSPHORIBULOKINASE-RXN)
   enzyme: phosphoribulokinase, encoded by Migut.E01330
   follows step 4
7. D-ribulose-1,5-bisphosphate + CO2 + H2O => 2 3-phospho-D-glycerate + 2 H+ (EC 4.1.1.39; RIBULOSE-BISPHOSPHATE-CARBOXYLASE-RXN)
   enzyme: ribulose bisphosphate carboxylase, encoded by Migut.D01359, Migut.D01471, Migut.I00348, Migut.J01492, Migut.H00214, Migut.D01473, Migut.D01358
8. 3-phospho-D-glycerate <=> 2-phospho-D-glycerate (EC 5.4.2.12; 3PGAREARR-RXN)
   enzyme: 2,3-bisphosphoglycerate-independent phosphoglycerate mutase, encoded by Migut.K00870, Migut.H01273
9. 2-phospho-D-glycerate <=> phosphoenolpyruvate + H2O (EC 4.2.1.11; 2PGADEHYDRAT-RXN)
   enzyme: enolase, encoded by Migut.I00359, Migut.J00994, Migut.D02142
   follows step 7
10. H+ + phosphoenolpyruvate + ADP => pyruvate + ATP (EC 2.7.1.40; PEPDEPHOS-RXN)
   enzyme: pyruvate kinase, encoded by Migut.L00228, Migut.L00614, Migut.L01742, Migut.B00475, Migut.E00918, Migut.E00917, Migut.J00493, Migut.N00533, Migut.N00225, Migut.G00393, Migut.G00405, Migut.F01062, Migut.F00920, Migut.F00232, Migut.F00257
   follows step 7

Genes (39): Migut.B01620, Migut.F01973, Migut.K01049, Migut.E01048, Migut.L00759, Migut.E00408, Migut.M01940, Migut.N03150, Migut.N00303, Migut.K01454, Migut.I00206, Migut.E01330, Migut.D01359, Migut.D01471, Migut.I00348, Migut.J01492, Migut.H00214, Migut.D01473, Migut.D01358, Migut.K00870, Migut.H01273, Migut.I00359, Migut.J00994, Migut.D02142, Migut.L00228, Migut.L00614, Migut.L01742, Migut.B00475, Migut.E00918, Migut.E00917, Migut.J00493, Migut.N00533, Migut.N00225, Migut.G00393, Migut.G00405, Migut.F01062, Migut.F00920, Migut.F00232, Migut.F00257
